(R)-pantothenate biosynthesis in Rhodoluna lacicola

Class: Cofactor biosynthesis. Proteins placed by automatic annotation (unreviewed entries).

Sub-pathway: (R)-pantoate from 3-methyl-2-oxobutanoate
Step 1 of 2: 3-methyl-2-oxobutanoate hydroxymethyltransferase (EC 2.1.2.11). Genes: panB (Rhola_00006640, A0A060JC64)
  (6R)-5,10-methylene-5,6,7,8-tetrahydrofolate + 3-methyl-2-oxobutanoate + H2O = 2-dehydropantoate + (6S)-5,6,7,8-tetrahydrofolate [RHEA:11824]

Sub-pathway: (R)-pantothenate from (R)-pantoate and beta-alanine
Step 1 of 1: pantoate--beta-alanine ligase (AMP-forming) (EC 6.3.2.1). Genes: panC (Rhola_00001680, A0A060JE08)
  (R)-pantoate + beta-alanine + ATP = (R)-pantothenate + AMP + diphosphate + H(+) [RHEA:10912]
